oryzalexin A, B, and C biosynthesis

Organism: Musa acuminata
Source: BananaCyc enzyme list, placed on PMN pathways by enzyme name (computationally predicted pathway/genome database)

Steps:
1. oryzalexin D + NAD(P)+ => oryzalexin B + NAD(P)H + H+ (EC 1.1.1.-; RXN-15466)
   enzyme: oryzalexin B synthase, encoded by MA08_G07650
2. oryzalexin B + NAD(P)+ => oryzalexin C + NAD(P)H + H+ (EC 1.1.1.-; RXN-15465)
   no enzyme is linked to this step in the database
3. oryzalexin D + NAD(P)+ => oryzalexin A + NAD(P)H + H+ (EC 1.1.1.-; RXN-15464)
   no enzyme is linked to this step in the database
4. oryzalexin A + NAD(P)+ => oryzalexin C + NAD(P)H + H+ (EC 1.1.1.-; RXN-15467)
   enzyme: oryzalexin C synthase, encoded by MA08_G07650

Genes (1): MA08_G07650

Identifier: PWY-7489
Pathway class: Terpenoid Phytoalexin Biosynthesis
Linked pathways: oryzalexin D -> oryzalexin D and E biosynthesis
Expected taxonomic range: Poaceae
Expected taxonomic range: Poaceae
References: PMID 20890488, 19662496, 20921179, 11935017, 11935018, 16381966, 17872948, 12005050, 21985968, 23795884, 17634747, 17480080

Summary (from the reference record of this pathway):
Oryzalexine such as oryzalexin A, oryzalexin B, oryzalexin C (this pathway) and oryzalexin D and oryzalexin E (see oryzalexin D and E biosynthesis) are inducible phytoalexins occurring in rice (Oryza sativa) which originate from geranylgeranyl diphosphate formed via the MEP-pathway (see superpathway of geranylgeranyl diphosphate biosynthesis II (via MEP)) [PMID 17634747]. They belong to the labdane-related diterpenoids [PMID 20890488] which have become an well researched subject because of the genetic clusters in rice which coordinate their biosyntheses [PMID 20921179] and are still considered a rare occurrence in the plant kingdom [PMID 19662496]. Oryzalexin A, oryzalexin B and oryzalexin C has been isolated from rice and shown to inhibit spore germination and germ tube growth of the blast fungus Pyricularia oryzae (now renamed to Magnaporthe grisea). Rice is one of the most important food plant in the world and the principal food crop in the lower-income countries which is mirrored in the extensive scientific literature, the sequencing of the genome of its two cultivars indica [PMID 11935017] and japonica [PMID 11935018] and the existence of curated databases involved in the annotation of genes, enzymes and pathways [PMID 16381966]. The oryzalexin A, B, and C biosynthesis pathway has been the subject of a PhD thesis which has not yet been published in peer reviewed journals and remains to be substantiated by the scientific community. However, the results are in line with published data [PMID 17872948, 12005050] and have been obtained by methods and materials used in other publications of the author (e.g. [PMID 21985968, 23795884]). The pathway describes the identification, purification, recombinant expression and biochemical characterization of oryzalexin synthases involved in the ketonization of oryzalexin D towards the formation of oryzalexin A, oryzalexin B and oryzalexin C. The enzymes in question have been codon optimized, N-terminally modified for bacterial expression and introduced to an modular metabolic engineered system in E. coli [PMID 17480080]. The three short chain dehydrogenase/reductases (SDR), i.e. MAS and its two paralogs MASL1 and MASL2 characterized in the study have the distinctive motifs typical for SDR's. MAS and MASL1 are also located in the gene cluster on chromosome 4 which coordinates the biosynthesis of momilactone A. MAS was shown to carry out the dehydrogenation of 3β-hydroxy-9β-pimara-7,15-diene-19,6β-olide at the 3-position yielding momilactone A as it has been shown before [PMID 17872948, 12005050] but was also able to catalyze the dehydrogenation of oryzalexin D and oryzalexin A at the 3-position yielding oryzalexin B and oryzalexin C, respectively. The same reactions are catalyzed by MASL1 indicating for the first time that genes (MAS, MASL1) of the momilactone biosynthetic gene cluster can act outside of a designated cluster. In contrary to MAS and MASL1 being restricted to the C3α-ketonization, MASL2 can carry out the hydroxyl oxidation at the C3α and C7β position of oryzalexin D yielding the respective ketone derivatives oryzalexin B and oryzalexin A. Moreover, MASL2 can further ketonize the 7β hydroxyl group of oryzalexin B and the 3α-hydroxyl group of oryzalexin A, in both cases forming oryzalexin C.
